Pathway: Aminoacyl-tRNA biosynthesis - Flavobacterium galactosidilyticum
KEGG pathway fgc00970
Organism: Flavobacterium galactosidilyticum (Prokaryotes > Bacteria > Bacteroidota > Flavobacterium)
Genes are placed on KEGG's reference pathway by orthology. The organism may not use every step.
Class: Genetic Information Processing > Translation

## Reactions
  L-Tyrosine => L-Tyrosyl-tRNA(Tyr). ATP + L-Tyrosine + tRNA(Tyr) <=> AMP + Diphosphate + L-Tyrosyl-tRNA(Tyr) (R02918, EC 6.1.1.1). Catalysed by tyrosyl-tRNA synthetase: tyrS (LNP27_05455).
  L-Alanine => L-Alanyl-tRNA. ATP + L-Alanine + tRNA(Ala) <=> AMP + Diphosphate + L-Alanyl-tRNA (R03038, EC 6.1.1.7). Catalysed by alanyl-tRNA synthetase: alaS (LNP27_06935).
  L-Arginine => L-Arginyl-tRNA(Arg). ATP + L-Arginine + tRNA(Arg) <=> AMP + Diphosphate + L-Arginyl-tRNA(Arg) (R03646, EC 6.1.1.19). Catalysed by arginyl-tRNA synthetase: argS (LNP27_14905).
  L-Asparagine => L-Asparaginyl-tRNA(Asn). ATP + L-Asparagine + tRNA(Asn) <=> AMP + Diphosphate + L-Asparaginyl-tRNA(Asn) (R03648, EC 6.1.1.22). Catalysed by asparaginyl-tRNA synthetase: asnS (LNP27_05325).
  L-Cysteine => L-Cysteinyl-tRNA(Cys). ATP + L-Cysteine + tRNA(Cys) <=> AMP + Diphosphate + L-Cysteinyl-tRNA(Cys) (R03650, EC 6.1.1.16). Catalysed by cysteinyl-tRNA synthetase: cysS (LNP27_00200).
  L-Glutamine => Glutaminyl-tRNA. ATP + L-Glutamine + tRNA(Gln) <=> AMP + Diphosphate + Glutaminyl-tRNA (R03652, EC 6.1.1.18). Catalysed by glutaminyl-tRNA synthetase: LNP27_03885.
  Glycine => Glycyl-tRNA(Gly). ATP + Glycine + tRNA(Gly) <=> AMP + Diphosphate + Glycyl-tRNA(Gly) (R03654, EC 6.1.1.14). Catalysed by glycyl-tRNA synthetase: LNP27_04795.
  L-Histidine => L-Histidyl-tRNA(His). ATP + L-Histidine + tRNA(His) <=> AMP + Diphosphate + L-Histidyl-tRNA(His) (R03655, EC 6.1.1.21). Catalysed by histidyl-tRNA synthetase: hisS (LNP27_15175).
  L-Isoleucine => L-Isoleucyl-tRNA(Ile). ATP + L-Isoleucine + tRNA(Ile) <=> AMP + Diphosphate + L-Isoleucyl-tRNA(Ile) (R03656, EC 6.1.1.5). Catalysed by isoleucyl-tRNA synthetase: ileS (LNP27_04630).
  L-Leucine => L-Leucyl-tRNA. ATP + L-Leucine + tRNA(Leu) <=> AMP + Diphosphate + L-Leucyl-tRNA (R03657, EC 6.1.1.4). Catalysed by leucyl-tRNA synthetase: LNP27_05415.
  L-Lysine => L-Lysyl-tRNA. ATP + L-Lysine + tRNA(Lys) <=> AMP + Diphosphate + L-Lysyl-tRNA (R03658, EC 6.1.1.6). Catalysed by lysyl-tRNA synthetase, class II: lysS (LNP27_07025).
  L-Methionine => L-Methionyl-tRNA. ATP + L-Methionine + tRNA(Met) <=> AMP + Diphosphate + L-Methionyl-tRNA (R03659, EC 6.1.1.10). Catalysed by methionyl-tRNA synthetase: metG (LNP27_03460).
  L-Methionyl-tRNA + 10-Formyltetrahydrofolate <=> Tetrahydrofolate + N-Formylmethionyl-tRNA (R03940, EC 2.1.2.9). Catalysed by methionyl-tRNA formyltransferase: fmt (LNP27_14520).
  L-Phenylalanine => L-Phenylalanyl-tRNA(Phe). ATP + L-Phenylalanine + tRNA(Phe) <=> AMP + Diphosphate + L-Phenylalanyl-tRNA(Phe) (R03660, EC 6.1.1.20). Catalysed by phenylalanyl-tRNA synthetase alpha chain: pheS (LNP27_04540); phenylalanyl-tRNA synthetase beta chain: pheT (LNP27_12105).
  L-Proline => L-Prolyl-tRNA(Pro). ATP + L-Proline + tRNA(Pro) <=> AMP + Diphosphate + L-Prolyl-tRNA(Pro) (R03661, EC 6.1.1.15). Catalysed by prolyl-tRNA synthetase: proS (LNP27_07585).
  L-Serine => L-Seryl-tRNA(Ser). ATP + L-Serine + tRNA(Ser) <=> AMP + Diphosphate + L-Seryl-tRNA(Ser) (R03662, EC 6.1.1.11). Catalysed by seryl-tRNA synthetase: serS (LNP27_03405).
  L-Threonine => L-Threonyl-tRNA(Thr). ATP + L-Threonine + tRNA(Thr) <=> AMP + Diphosphate + L-Threonyl-tRNA(Thr) (R03663, EC 6.1.1.3). Catalysed by threonyl-tRNA synthetase: thrS (LNP27_13895).
  L-Tryptophan => L-Tryptophanyl-tRNA(Trp). ATP + L-Tryptophan + tRNA(Trp) <=> AMP + Diphosphate + L-Tryptophanyl-tRNA(Trp) (R03664, EC 6.1.1.2). Catalysed by tryptophanyl-tRNA synthetase: trpS (LNP27_03970).
  L-Valine => L-Valyl-tRNA(Val). ATP + L-Valine + tRNA(Val) <=> AMP + Diphosphate + L-Valyl-tRNA(Val) (R03665, EC 6.1.1.9). Catalysed by valyl-tRNA synthetase: LNP27_00175.
  L-Aspartate => L-Aspartyl-tRNA(Asp). tRNA(Asp) + L-Aspartate + ATP <=> L-Aspartyl-tRNA(Asp) + Diphosphate + AMP (R05577, EC 6.1.1.12). Catalysed by aspartyl-tRNA synthetase: gatB_aspS (LNP27_00235), aspS (LNP27_03155).
  L-Glutamate => L-Glutamyl-tRNA(Glu). tRNA(Glu) + L-Glutamate + ATP <=> L-Glutamyl-tRNA(Glu) + Diphosphate + AMP (R05578, EC 6.1.1.17). Catalysed by glutamyl-tRNA synthetase: gltX (LNP27_03915).
  L-Serine => L-Seryl-tRNA(Sec). ATP + L-Serine + tRNA(Sec) <=> AMP + Diphosphate + L-Seryl-tRNA(Sec) (R08218, EC 6.1.1.11). Catalysed by seryl-tRNA synthetase: serS.

## Other genes on the map
  LNP27_01785: tRNA-Ala [K14218]
  LNP27_02775: tRNA-Ala [K14218]
  LNP27_05255: tRNA-Ala [K14218]
  LNP27_08395: tRNA-Ala [K14218]
  LNP27_10915: tRNA-Ala [K14218]
  LNP27_13745: tRNA-Ala [K14218]
  LNP27_06565: tRNA-Arg [K14219]
  LNP27_09865: tRNA-Arg [K14219]
  LNP27_12870: tRNA-Arg [K14219]
  LNP27_03600: tRNA-Asn [K14220]
  LNP27_02795: tRNA-Asp [K14221]
  LNP27_02800: tRNA-Asp [K14221]
  LNP27_03875: tRNA-Cys [K14222]
  LNP27_05830: tRNA-Gln [K14223]
  LNP27_06130: tRNA-Glu [K14224]
  LNP27_07590: tRNA-Glu [K14224]
  LNP27_07595: tRNA-Glu [K14224]
  LNP27_07600: tRNA-Glu [K14224]
  LNP27_06235: tRNA-Gly [K14225]
  LNP27_06375: tRNA-Gly [K14225]
  LNP27_06380: tRNA-Gly [K14225]
  LNP27_08300: tRNA-His [K14226]
  LNP27_01790: tRNA-Ile [K14227]
  LNP27_02780: tRNA-Ile [K14227]
  LNP27_08390: tRNA-Ile [K14227]
  LNP27_10910: tRNA-Ile [K14227]
  LNP27_13750: tRNA-Ile [K14227]
  LNP27_02640: tRNA-Leu [K14228]
  LNP27_03225: tRNA-Leu [K14228]
  LNP27_06240: tRNA-Leu [K14228]
  LNP27_14145: tRNA-Leu [K14228]
  LNP27_14135: tRNA-Lys [K14229]
  LNP27_14140: tRNA-Lys [K14229]
  LNP27_05130: tRNA-Ile [K14230]
  LNP27_06860: tRNA-Met [K14230]
  LNP27_06865: tRNA-Met [K14230]
  LNP27_14545: tRNA-Met [K14230]
  LNP27_02360: tRNA-Phe [K14231]
  LNP27_12875: tRNA-Pro [K14232]
  LNP27_14720: tRNA-Pro [K14232]
  LNP27_05105: tRNA-Ser [K14233]
  LNP27_09605: tRNA-Ser [K14233]
  LNP27_12880: tRNA-Ser [K14233]
  LNP27_00635: tRNA-Thr [K14234]
  LNP27_00645: tRNA-Thr [K14234]
  LNP27_07255: tRNA-Thr [K14234]
  LNP27_00625: tRNA-Trp [K14235]
  LNP27_00640: tRNA-Tyr [K14236]
  LNP27_11120: tRNA-Tyr [K14236]
  LNP27_01700: tRNA-Val [K14237]
  LNP27_11450: tRNA-Val [K14237]
  LNP27_00240: aspartyl/glutamyl-tRNA amidotransferase subunit
